Organism: Brevibacillus nitrificans. Proteins placed by automatic annotation (unreviewed entries).

Sub-pathway: L-glutamate 5-semialdehyde from L-glutamate
Step 1 of 2: glutamate 5-kinase (EC 2.7.2.11). Genes: proB (EDM59_10945, A0A3M8DHP8)
  L-glutamate + ATP = L-glutamyl 5-phosphate + ADP [RHEA:14877]
Step 2 of 2: glutamate-5-semialdehyde dehydrogenase (EC 1.2.1.41). Genes: proA (EDM59_10950, A0A3M8DFB3)
  L-glutamate 5-semialdehyde + phosphate + NADP(+) = L-glutamyl 5-phosphate + NADPH + H(+) [RHEA:19541]

Sub-pathway: L-glutamate 5-semialdehyde from L-ornithine
Step 1 of 1: ornithine aminotransferase (EC 2.6.1.13). Genes: rocD (EDM59_08865, A0A3M8DM81)
  a 2-oxocarboxylate + L-ornithine = L-glutamate 5-semialdehyde + an L-alpha-amino acid [RHEA:13877]

Sub-pathway: L-proline from L-glutamate 5-semialdehyde
Step 1 of 1: pyrroline-5-carboxylate reductase (EC 1.5.1.2). Genes: proC (EDM59_21675, A0A3M8D0V9), proC (EDM59_18080, A0A3M8D5H0), proC (EDM59_10955, A0A3M8DGH6)
  L-proline + NAD(+) = (S)-1-pyrroline-5-carboxylate + NADH + 2 H(+) [RHEA:14105]
  L-proline + NADP(+) = (S)-1-pyrroline-5-carboxylate + NADPH + 2 H(+) [RHEA:14109]

Pathway: L-proline biosynthesis (amino-acid biosynthesis) in Brevibacillus nitrificans.
